Organism: Kosmotoga arenicorallina S304. Proteins placed by automatic annotation (unreviewed entries).

Sub-pathway: CoA from (R)-pantothenate
Step 1 of 5: pantothenate kinase (EC 2.7.1.33). Genes: coaX (AT15_02960, A0A182C7V5)
  (R)-pantothenate + ATP = (R)-4'-phosphopantothenate + ADP + H(+) [RHEA:16373]
Step 3 of 5: phosphopantothenoylcysteine decarboxylase (EC 4.1.1.36); phosphopantothenate--cysteine ligase (CTP) (EC 6.3.2.5). Genes: coaBC (AT15_04835, A0A176JWF2)
  N-[(R)-4-phosphopantothenoyl]-L-cysteine + H(+) = (R)-4'-phosphopantetheine + CO2 [RHEA:16793]
  (R)-4'-phosphopantothenate + L-cysteine + CTP = N-[(R)-4-phosphopantothenoyl]-L-cysteine + CMP + diphosphate + H(+) [RHEA:19397]
Step 4 of 5: pantetheine-phosphate adenylyltransferase (EC 2.7.7.3). Genes: coaD (AT15_02805, A0A182C7U9)
  (R)-4'-phosphopantetheine + ATP + H(+) = 3'-dephospho-CoA + diphosphate [RHEA:19801]
Step 5 of 5: dephospho-CoA kinase (EC 2.7.1.24). Genes: coaE (AT15_06645, A0A176K1T9)
  3'-dephospho-CoA + ATP = ADP + CoA + H(+) [RHEA:18245]

Pathway: coenzyme A biosynthesis (cofactor biosynthesis) in Kosmotoga arenicorallina S304.
